EMBL GEMs Niveispirillum irakense DSM 11586: Aromatic Acid Breakdown
Organism: Niveispirillum irakense DSM 11586
3 reactions and 3 genes.
The model file names no subsystems; reactions are grouped by the subsystem or pathway that their identifiers have in BiGG, VMH, KEGG or MetaCyc, so a group may be only a fragment of its pathway.

1. HPA permease (3HOXPACt2pp)
   H+ [periplasm] + 3 Hydroxyphenylacetic acid [periplasm] => H+ [cytosol] + 3 Hydroxyphenylacetic acid [cytosol]
   Genes: WP_029013063.1

2. HPA monooxygenase (3HPAOX), EC 1.14.14.9
   H+ + NADH + O2 + 3 Hydroxyphenylacetic acid => H2O + NAD+ + 3-4-Dihydroxyphenylacetate  (cytosol)

3. Phenylacetic acid transport via outer membrane porin (PACt1)
   Phenylacetic acid [extracellular space] <=> Phenylacetic acid [periplasm]
   Genes: WP_035707153.1 or WP_035707737.1

Genes: WP_029013063.1, WP_035707153.1, WP_035707737.1